Naphthalene degradation - Mycoplasmopsis maculosa
KEGG pathway mmau00626
Organism: Mycoplasmopsis maculosa (Prokaryotes > Bacteria > Mycoplasmatota > Mycoplasmopsis)
Genes are placed on KEGG's reference pathway by orthology. The organism may not use every step.
Class: Metabolism > Xenobiotics biodegradation and metabolism

[Reactions]
1-Hydroxymethylnaphthalene => 1-Naphthaldehyde. 1-Hydroxymethylnaphthalene + NAD+ <=> 1-Naphthaldehyde + NADH + H+ (R06917, EC 1.1.1.1). Catalysed by alcohol dehydrogenase, propanol-preferring: adhT (NCTC10168_00004).
(2-Naphthyl)methanol => 2-Naphthaldehyde. (2-Naphthyl)methanol + NAD+ <=> 2-Naphthaldehyde + NADH + H+ (R06927, EC 1.1.1.1). Catalysed by alcohol dehydrogenase, propanol-preferring: adhT.
